# Protein homeostasis > ubiquitin-proteasome system > ubiquitin-fold protein conjugation > ubiquitin conjugation (ubiquitylation) > ubiquitin-ligase E3 activities

Organism: Hordeum vulgare
Source: MapMan bin assignment (PLAZA 5.0)

Protein homeostasis > ubiquitin-proteasome system > ubiquitin-fold protein conjugation > ubiquitin conjugation (ubiquitylation) > ubiquitin-ligase E3 activities > HECT-type E3 ligase activities (10):
Horvu_MOREX_1H01G153700 Horvu_MOREX_6H01G009900 Horvu_MOREX_1H01G079900 Horvu_MOREX_5H01G422700 Horvu_MOREX_4H01G026000 Horvu_MOREX_1H01G459000 Horvu_MOREX_2H01G066500 Horvu_MOREX_Un01G041300 Horvu_MOREX_6H01G009800 Horvu_MOREX_5H01G192900

Protein homeostasis > ubiquitin-proteasome system > ubiquitin-fold protein conjugation > ubiquitin conjugation (ubiquitylation) > ubiquitin-ligase E3 activities > U-Box E3 ligase activities (42):
- Horvu_MOREX_1H01G015700
- Horvu_MOREX_1H01G447800
- Horvu_MOREX_2H01G403900
- Horvu_MOREX_2H01G443800
- Horvu_MOREX_2H01G444800
- Horvu_MOREX_2H01G511100
- Horvu_MOREX_2H01G651200
- Horvu_MOREX_2H01G662800
- Horvu_MOREX_2H01G770400
- Horvu_MOREX_3H01G497000
- Horvu_MOREX_3H01G497900
- Horvu_MOREX_3H01G511600
- Horvu_MOREX_3H01G552200
- Horvu_MOREX_3H01G648900
- Horvu_MOREX_3H01G699400
- Horvu_MOREX_4H01G327300
- Horvu_MOREX_4H01G359400
- Horvu_MOREX_4H01G371900
- Horvu_MOREX_5H01G133600
- Horvu_MOREX_5H01G180800
- Horvu_MOREX_5H01G337600
- Horvu_MOREX_5H01G342000
- Horvu_MOREX_6H01G227500
- Horvu_MOREX_6H01G267700
- Horvu_MOREX_6H01G274800
- Horvu_MOREX_6H01G391000
- Horvu_MOREX_6H01G402600
- Horvu_MOREX_6H01G417800
- Horvu_MOREX_6H01G445000
- Horvu_MOREX_6H01G452700
- Horvu_MOREX_6H01G479800
- Horvu_MOREX_6H01G566700
- Horvu_MOREX_6H01G568400
- Horvu_MOREX_6H01G611700
- Horvu_MOREX_7H01G001200
- Horvu_MOREX_7H01G225300
- Horvu_MOREX_7H01G231800
- Horvu_MOREX_7H01G253000
- Horvu_MOREX_7H01G279300
- Horvu_MOREX_7H01G285200
- Horvu_MOREX_7H01G435300
- Horvu_MOREX_Un01G077200

Protein homeostasis > ubiquitin-proteasome system > ubiquitin-fold protein conjugation > ubiquitin conjugation (ubiquitylation) > ubiquitin-ligase E3 activities > RING-domain E3 ligase activities (208):
Horvu_MOREX_1H01G030300, Horvu_MOREX_1H01G037200, Horvu_MOREX_1H01G081700, Horvu_MOREX_1H01G120200, Horvu_MOREX_1H01G124800, Horvu_MOREX_1H01G144600, Horvu_MOREX_1H01G158500, Horvu_MOREX_1H01G169600, Horvu_MOREX_1H01G201200, Horvu_MOREX_1H01G217400, Horvu_MOREX_1H01G236500, Horvu_MOREX_1H01G271900, Horvu_MOREX_1H01G283600, Horvu_MOREX_1H01G305800, Horvu_MOREX_1H01G317100, Horvu_MOREX_1H01G325000, Horvu_MOREX_1H01G330200, Horvu_MOREX_1H01G334800, Horvu_MOREX_1H01G336000, Horvu_MOREX_1H01G374700, Horvu_MOREX_1H01G378700, Horvu_MOREX_1H01G393900, Horvu_MOREX_1H01G439800, Horvu_MOREX_1H01G452400, Horvu_MOREX_1H01G520400,
Horvu_MOREX_1H01G536600, Horvu_MOREX_1H01G541800, Horvu_MOREX_1H01G567800, Horvu_MOREX_1H01G619300, Horvu_MOREX_2H01G021500, Horvu_MOREX_2H01G036000, Horvu_MOREX_2H01G136400, Horvu_MOREX_2H01G148200, Horvu_MOREX_2H01G150000, Horvu_MOREX_2H01G162200, Horvu_MOREX_2H01G320600, Horvu_MOREX_2H01G336400, Horvu_MOREX_2H01G464600, Horvu_MOREX_2H01G473000, Horvu_MOREX_2H01G473200, Horvu_MOREX_2H01G483700, Horvu_MOREX_2H01G555700, Horvu_MOREX_2H01G574100, Horvu_MOREX_2H01G578300, Horvu_MOREX_2H01G579000, Horvu_MOREX_2H01G581800, Horvu_MOREX_2H01G621000, Horvu_MOREX_2H01G645100, Horvu_MOREX_2H01G652900, Horvu_MOREX_2H01G662900,
Horvu_MOREX_2H01G690600, Horvu_MOREX_2H01G708000, Horvu_MOREX_2H01G708800, Horvu_MOREX_2H01G737200, Horvu_MOREX_2H01G737500, Horvu_MOREX_3H01G032400, Horvu_MOREX_3H01G033600, Horvu_MOREX_3H01G035600, Horvu_MOREX_3H01G039900, Horvu_MOREX_3H01G096100, Horvu_MOREX_3H01G096200, Horvu_MOREX_3H01G117500, Horvu_MOREX_3H01G143400, Horvu_MOREX_3H01G182000, Horvu_MOREX_3H01G182100, Horvu_MOREX_3H01G182200, Horvu_MOREX_3H01G182400, Horvu_MOREX_3H01G182600, Horvu_MOREX_3H01G182700, Horvu_MOREX_3H01G205800, Horvu_MOREX_3H01G262600, Horvu_MOREX_3H01G360400, Horvu_MOREX_3H01G376400, Horvu_MOREX_3H01G380400, Horvu_MOREX_3H01G436000,
Horvu_MOREX_3H01G447900, Horvu_MOREX_3H01G477600, Horvu_MOREX_3H01G520600, Horvu_MOREX_3H01G541400, Horvu_MOREX_3H01G542000, Horvu_MOREX_3H01G548200, Horvu_MOREX_3H01G558700, Horvu_MOREX_3H01G569400, Horvu_MOREX_3H01G571600, Horvu_MOREX_3H01G599500, Horvu_MOREX_3H01G626500, Horvu_MOREX_3H01G677800, Horvu_MOREX_3H01G677900, Horvu_MOREX_3H01G706400, Horvu_MOREX_3H01G715000, Horvu_MOREX_4H01G019500, Horvu_MOREX_4H01G023200, Horvu_MOREX_4H01G119200, Horvu_MOREX_4H01G148800, Horvu_MOREX_4H01G153100, Horvu_MOREX_4H01G167800, Horvu_MOREX_4H01G194000, Horvu_MOREX_4H01G266800, Horvu_MOREX_4H01G304900, Horvu_MOREX_4H01G305300,
Horvu_MOREX_4H01G308800, Horvu_MOREX_4H01G315800, Horvu_MOREX_4H01G328300, Horvu_MOREX_4H01G330700, Horvu_MOREX_4H01G347200, Horvu_MOREX_4H01G391200, Horvu_MOREX_4H01G443000, Horvu_MOREX_4H01G456900, Horvu_MOREX_4H01G470900, Horvu_MOREX_4H01G471100, Horvu_MOREX_4H01G522800, Horvu_MOREX_5H01G008400, Horvu_MOREX_5H01G065700, Horvu_MOREX_5H01G099200, Horvu_MOREX_5H01G212700, Horvu_MOREX_5H01G226400, Horvu_MOREX_5H01G252700, Horvu_MOREX_5H01G311400, Horvu_MOREX_5H01G333800, Horvu_MOREX_5H01G337400, Horvu_MOREX_5H01G379700, Horvu_MOREX_5H01G406900, Horvu_MOREX_5H01G407100, Horvu_MOREX_5H01G432200, Horvu_MOREX_5H01G468700,
Horvu_MOREX_5H01G475100, Horvu_MOREX_5H01G488700, Horvu_MOREX_5H01G499800, Horvu_MOREX_5H01G521900, Horvu_MOREX_5H01G539900, Horvu_MOREX_5H01G574600, Horvu_MOREX_5H01G608000, Horvu_MOREX_5H01G623900, Horvu_MOREX_5H01G660900, Horvu_MOREX_5H01G664000, Horvu_MOREX_5H01G724100, Horvu_MOREX_6H01G009200, Horvu_MOREX_6H01G058200, Horvu_MOREX_6H01G104200, Horvu_MOREX_6H01G111600, Horvu_MOREX_6H01G148600, Horvu_MOREX_6H01G151400, Horvu_MOREX_6H01G166200, Horvu_MOREX_6H01G191300, Horvu_MOREX_6H01G233200, Horvu_MOREX_6H01G278600, Horvu_MOREX_6H01G301500, Horvu_MOREX_6H01G357800, Horvu_MOREX_6H01G372600, Horvu_MOREX_6H01G388700,
Horvu_MOREX_6H01G390500, Horvu_MOREX_6H01G394900, Horvu_MOREX_6H01G399100, Horvu_MOREX_6H01G403600, Horvu_MOREX_6H01G449100, Horvu_MOREX_6H01G458300, Horvu_MOREX_6H01G472900, Horvu_MOREX_6H01G483600, Horvu_MOREX_6H01G524400, Horvu_MOREX_6H01G530500, Horvu_MOREX_6H01G530800, Horvu_MOREX_6H01G583300, Horvu_MOREX_7H01G001900, Horvu_MOREX_7H01G051900, Horvu_MOREX_7H01G059000, Horvu_MOREX_7H01G121100, Horvu_MOREX_7H01G163100, Horvu_MOREX_7H01G172500, Horvu_MOREX_7H01G177500, Horvu_MOREX_7H01G202500, Horvu_MOREX_7H01G218200, Horvu_MOREX_7H01G219200, Horvu_MOREX_7H01G292500, Horvu_MOREX_7H01G316600, Horvu_MOREX_7H01G337200,
Horvu_MOREX_7H01G347300, Horvu_MOREX_7H01G349700, Horvu_MOREX_7H01G384500, Horvu_MOREX_7H01G418000, Horvu_MOREX_7H01G460300, Horvu_MOREX_7H01G460500, Horvu_MOREX_7H01G460600, Horvu_MOREX_7H01G461200, Horvu_MOREX_7H01G461800, Horvu_MOREX_7H01G462400, Horvu_MOREX_7H01G462600, Horvu_MOREX_7H01G462900, Horvu_MOREX_7H01G463000, Horvu_MOREX_7H01G476000, Horvu_MOREX_7H01G523000, Horvu_MOREX_7H01G533200, Horvu_MOREX_7H01G533300, Horvu_MOREX_7H01G590200, Horvu_MOREX_7H01G591300, Horvu_MOREX_7H01G606300, Horvu_MOREX_7H01G630800, Horvu_MOREX_7H01G639300, Horvu_MOREX_7H01G647400, Horvu_MOREX_7H01G654100, Horvu_MOREX_7H01G672500,
Horvu_MOREX_7H01G672900, Horvu_MOREX_7H01G704700, Horvu_MOREX_7H01G710400, Horvu_MOREX_7H01G733300, Horvu_MOREX_7H01G733400, Horvu_MOREX_7H01G733600, Horvu_MOREX_7H01G733700, Horvu_MOREX_7H01G738700

Protein homeostasis > ubiquitin-proteasome system > ubiquitin-fold protein conjugation > ubiquitin conjugation (ubiquitylation) > ubiquitin-ligase E3 activities > RBR-type E3 ligase activities (26):
- Horvu_MOREX_2H01G513900
- Horvu_MOREX_5H01G374700
- Horvu_MOREX_4H01G074500
- Horvu_MOREX_4H01G076100
- Horvu_MOREX_6H01G375800
- Horvu_MOREX_5H01G459400
- Horvu_MOREX_5H01G529800
- Horvu_MOREX_6H01G130900
- Horvu_MOREX_2H01G654600
- Horvu_MOREX_4H01G076300
- Horvu_MOREX_2H01G654800
- Horvu_MOREX_2H01G655600
- Horvu_MOREX_5H01G360300
- Horvu_MOREX_5H01G122600
- Horvu_MOREX_4H01G372700
- Horvu_MOREX_2H01G758100
- Horvu_MOREX_2H01G722000
- Horvu_MOREX_2H01G655200
- Horvu_MOREX_7H01G338500
- Horvu_MOREX_2H01G758200
- Horvu_MOREX_5H01G535300
- Horvu_MOREX_5H01G374500
- Horvu_MOREX_2H01G655100
- Horvu_MOREX_6H01G326200
- Horvu_MOREX_2H01G201100
- Horvu_MOREX_5H01G374600

Identifier: 19.2.2.1.4
Parent bin: Protein homeostasis > ubiquitin-proteasome system > ubiquitin-fold protein conjugation > ubiquitin conjugation (ubiquitylation)
Child terms with annotated genes: Protein homeostasis > ubiquitin-proteasome system > ubiquitin-fold protein conjugation > ubiquitin conjugation (ubiquitylation) > ubiquitin-ligase E3 activities > HECT-type E3 ligase activities (10); Protein homeostasis > ubiquitin-proteasome system > ubiquitin-fold protein conjugation > ubiquitin conjugation (ubiquitylation) > ubiquitin-ligase E3 activities > U-Box E3 ligase activities (42); Protein homeostasis > ubiquitin-proteasome system > ubiquitin-fold protein conjugation > ubiquitin conjugation (ubiquitylation) > ubiquitin-ligase E3 activities > RING-domain E3 ligase activities (208); Protein homeostasis > ubiquitin-proteasome system > ubiquitin-fold protein conjugation > ubiquitin conjugation (ubiquitylation) > ubiquitin-ligase E3 activities > RBR-type E3 ligase activities (26)
